# DNA damage response > DNA-protein crosslink (DPC) repair > protein component peptidase (WSS1a)

Organism: Petunia axillaris
Source: MapMan bin assignment (PLAZA 5.0)

Genes assigned to this bin (2):
- Peaxi162Scf00038g02438
- Peaxi162Scf00955g00007

Identifier: 14.10.2
Parent bin: DNA damage response > DNA-protein crosslink (DPC) repair
